A KEGG organism pathway
Organism: Sphingobium amiense (Prokaryotes > Bacteria > Alphaproteobacteria > Sphingobium)
The steps and any description are KEGG's general ones. This genome's genes are matched to them by orthology.

[Reactions]
- Succinate semialdehyde => Succinate. Succinate semialdehyde + NAD+ + H2O <=> Succinate + NADH + H+ (R00713, EC 1.2.1.16, 1.2.1.24). Catalysed by succinate-semialdehyde dehydrogenase / glutarate-semialdehyde dehydrogenase: SAMIE_1004700; succinate-semialdehyde dehydrogenase: SAMIE_1033620.
- Succinate semialdehyde => Succinate. Succinate semialdehyde + NADP+ + H2O <=> Succinate + NADPH + H+ (R00714, EC 1.2.1.16, 1.2.1.79). Catalysed by succinate-semialdehyde dehydrogenase / glutarate-semialdehyde dehydrogenase: SAMIE_1004700; succinate-semialdehyde dehydrogenase: SAMIE_1033620.
- L-Glutamate <=> Ammonia + 2-Oxoglutarate. L-Glutamate + NAD+ + H2O <=> 2-Oxoglutarate + Ammonia + NADH + H+ (R00243, EC 1.4.1.2). Catalysed by glutamate dehydrogenase: SAMIE_1017010.
- L-Glutamate <=> Ammonia + 2-Oxoglutarate. L-Glutamate + NADP+ + H2O <=> 2-Oxoglutarate + Ammonia + NADPH + H+ (R00248, EC 1.4.1.13). Catalysed by glutamate synthase (NADPH) large chain: SAMIE_1025880; glutamate synthase (NADPH) small chain: SAMIE_1025870.
- L-Glutamine + 2-Oxoglutarate => L-Glutamate. 2 L-Glutamate + NADP+ <=> L-Glutamine + 2-Oxoglutarate + NADPH + H+ (R00114, EC 1.4.1.13). Catalysed by glutamate synthase (NADPH) large chain: SAMIE_1025880; glutamate synthase (NADPH) small chain: SAMIE_1025870.
- L-Glutamate => L-Glutamine. ATP + L-Glutamate + Ammonia <=> ADP + Orthophosphate + L-Glutamine (R00253, EC 6.3.1.2). Catalysed by glutamine synthetase: SAMIE_1002710, SAMIE_1013400.
- L-Glutamine => Ammonia + L-Glutamate. L-Glutamine + H2O <=> L-Glutamate + Ammonia (R00256, EC 3.5.1.2, 6.3.5.5). Catalysed by glutaminase: SAMIE_1013690; carbamoyl-phosphate synthase large subunit: SAMIE_1014900; carbamoyl-phosphate synthase small subunit: SAMIE_1014920; phosphoribosylformylglycinamidine synthase subunit PurQ / glutaminase: SAMIE_1014220.
- L-Glutamine => Carbamoyl phosphate. 2 ATP + L-Glutamine + HCO3- + H2O <=> 2 ADP + Orthophosphate + L-Glutamate + Carbamoyl phosphate (R00575, EC 6.3.5.5). Catalysed by carbamoyl-phosphate synthase large subunit: SAMIE_1014900; carbamoyl-phosphate synthase small subunit: SAMIE_1014920.
- L-Glutamine => D-Glucosamine 6-phosphate. L-Glutamine + D-Fructose 6-phosphate <=> L-Glutamate + D-Glucosamine 6-phosphate (R00768, EC 2.6.1.16). Catalysed by glutamine---fructose-6-phosphate transaminase (isomerizing): SAMIE_1009460.
- L-Glutamine => 5-Phosphoribosylamine. 5-Phosphoribosylamine + Diphosphate + L-Glutamate <=> L-Glutamine + 5-Phospho-alpha-D-ribose 1-diphosphate + H2O (R01072, EC 2.4.2.14). Catalysed by amidophosphoribosyltransferase: SAMIE_1007410.
- (S)-1-Pyrroline-5-carboxylate <=> L-Glutamate. (S)-1-Pyrroline-5-carboxylate + NAD+ + 2 H2O <=> L-Glutamate + NADH + H+ (R00707, EC 1.2.1.88). Catalysed by RHH-type transcriptional regulator, proline utilization regulon repressor / proline dehydrogenase / delta 1-pyrroline-5-carboxylate dehydrogenase: SAMIE_1004140.
- (S)-1-Pyrroline-5-carboxylate <=> L-Glutamate. (S)-1-Pyrroline-5-carboxylate + NADP+ + 2 H2O <=> L-Glutamate + NADPH + H+ (R00708, EC 1.2.1.88). Catalysed by RHH-type transcriptional regulator, proline utilization regulon repressor / proline dehydrogenase / delta 1-pyrroline-5-carboxylate dehydrogenase: SAMIE_1004140.
- Pyruvate => L-Alanine. L-Alanine + NAD+ + H2O <=> Pyruvate + Ammonia + NADH + H+ (R00396, EC 1.4.1.1). Catalysed by alanine dehydrogenase: SAMIE_1000460.
- L-Aspartate <=> Oxaloacetate. L-Aspartate + 2-Oxoglutarate <=> Oxaloacetate + L-Glutamate (R00355, EC 2.6.1.1). Catalysed by aspartate aminotransferase: SAMIE_1036010.
- L-Aspartate => Oxaloacetate. L-Aspartate + H2O + Oxygen <=> Oxaloacetate + Ammonia + Hydrogen peroxide (R00357, EC 1.4.3.16). Catalysed by L-aspartate oxidase: SAMIE_1002170.
- L-Asparagine => L-Aspartate. L-Asparagine + H2O <=> L-Aspartate + Ammonia (R00485, EC 3.5.1.1). Catalysed by L-asparaginase: SAMIE_1020260.
- L-Aspartate <=> D-Aspartate (R00491, EC 5.1.1.13). Catalysed by aspartate racemase: SAMIE_1019560.
- L-Aspartate <=> L-Asparagine. ATP + L-Aspartate + L-Glutamine + H2O <=> AMP + Diphosphate + L-Asparagine + L-Glutamate (R00578, EC 6.3.5.4). Catalysed by asparagine synthase (glutamine-hydrolysing): SAMIE_1009960.
- L-Aspartate => N6-(1,2-Dicarboxyethyl)-AMP. GTP + IMP + L-Aspartate <=> GDP + Orthophosphate + N6-(1,2-Dicarboxyethyl)-AMP (R01135, EC 6.3.4.4). Catalysed by adenylosuccinate synthase: SAMIE_1035720.
- N6-(1,2-Dicarboxyethyl)-AMP => Fumarate. N6-(1,2-Dicarboxyethyl)-AMP <=> Fumarate + AMP (R01083, EC 4.3.2.2). Catalysed by adenylosuccinate lyase: SAMIE_1004050.
- L-Aspartate => N-Carbamoyl-L-aspartate. Carbamoyl phosphate + L-Aspartate <=> Orthophosphate + N-Carbamoyl-L-aspartate (R01397, EC 2.1.3.2). Catalysed by aspartate carbamoyltransferase catalytic subunit: SAMIE_1017670.
- L-Aspartate => N-(L-Arginino)succinate. ATP + L-Citrulline + L-Aspartate <=> AMP + Diphosphate + N-(L-Arginino)succinate (R01954, EC 6.3.4.5). Catalysed by argininosuccinate synthase: SAMIE_1033880.
- N-(L-Arginino)succinate => Fumarate. N-(L-Arginino)succinate <=> Fumarate + L-Arginine (R01086, EC 4.3.2.1). Catalysed by argininosuccinate lyase: SAMIE_1021570.

Name of this pathway: Alanine, aspartate and glutamate metabolism - Sphingobium amiense
KEGG pathway sami00250
Class: Metabolism > Amino acid metabolism
